Ligand: LGI1
Organism: Bos taurus
Protein name: Leucine-rich glioma-inactivated protein 1

Receptors in cell-cell communication lists:
- ADAM11: listed by ConnectomeDB2025; inferred from the human pair; PMID 18974846
- ADAM22: listed by ConnectomeDB2025; inferred from the human pair; PMID 18974846
- ADAM23: listed by ConnectomeDB2025; inferred from the human pair; PMID 18974846